L-phenylalanine biosynthesis in Corynebacterium renale

Class: Amino-acid biosynthesis. Proteins placed by automatic annotation (unreviewed entries).

Sub-pathway: phenylpyruvate from prephenate
Step 1 of 1: prephenate dehydratase (EC 4.2.1.51). Genes: pheA (ATK06_0856, A0A2A9DM04)
  prephenate + H(+) = 3-phenylpyruvate + CO2 + H2O [RHEA:21648]
